Organism: Manihot esculenta
Source: PlantRegMap
Method: promoter motif matches that lie in conserved elements or pass the FunTFBS conservation filter

Targets with a functional binding site (FunTFBS) (16):
Manes.01G075100, Manes.02G035100, Manes.03G086700, Manes.03G156700, Manes.04G063000, Manes.05G102000, Manes.06G078900, Manes.07G024700, Manes.07G046700, Manes.10G117300, Manes.11G149300, Manes.12G018800, Manes.12G018900, Manes.14G090900, Manes.16G048700, Manes.18G109400

Targets with a motif in a conserved element (92):
Manes.02G171300, Manes.11G097200, Manes.01G003800, Manes.09G037400, Manes.11G015200, Manes.02G055900, Manes.10G032000, Manes.16G115600, Manes.09G019800, Manes.04G042300, Manes.06G136400, Manes.02G014800, Manes.01G122700, Manes.09G123100, Manes.07G111600, Manes.14G050500, Manes.15G010700, Manes.02G124900, Manes.08G080400, Manes.18G045100, Manes.06G031700, Manes.07G096800, Manes.07G119800, Manes.01G231500, Manes.05G168700,
Manes.01G230500, Manes.04G097000, Manes.03G052000, Manes.13G068300, Manes.15G012100, Manes.06G128100, Manes.15G048600, Manes.05G012400, Manes.02G016700, Manes.08G098400, Manes.13G002200, Manes.12G026300, Manes.16G083600, Manes.04G072900, Manes.17G105600, Manes.03G088500, Manes.07G096300, Manes.04G144700, Manes.06G003100, Manes.11G028100, Manes.12G085500, Manes.09G043500, Manes.10G025500, Manes.14G091600, Manes.07G007200,
Manes.13G019200, Manes.12G050700, Manes.05G012000, Manes.17G078600, Manes.09G052200, Manes.09G154100, Manes.01G241400, Manes.15G030200, Manes.01G094200, Manes.09G052100, Manes.05G203200, Manes.09G181500, Manes.12G017300, Manes.15G048500, Manes.18G029800, Manes.S085400, Manes.17G050900, Manes.01G065200, Manes.05G197600, Manes.17G069600, Manes.08G010100, Manes.03G044000, Manes.13G081900, Manes.12G011500, Manes.15G074000,
Manes.08G102600, Manes.18G068100, Manes.18G145700, Manes.15G085000, Manes.10G031400, Manes.09G100200, Manes.03G155000, Manes.01G237900, Manes.06G172000, Manes.11G033300, Manes.09G095600, Manes.08G148900, Manes.15G110300, Manes.01G143300, Manes.16G012500, Manes.12G029900, Manes.06G078500

Regulon: Manes.03G173200 targets
